Protein homeostasis > ubiquitin-proteasome system > 26S proteasome > 19S regulatory particle > non-ATPase components > regulatory component RPN3
Pisum sativum, MapMan bin assignment (PLAZA 5.0)

Identifier: 19.2.5.2.2.3
Parent bin: Protein homeostasis > ubiquitin-proteasome system > 26S proteasome > 19S regulatory particle > non-ATPase components

Genes assigned to this bin (6):
- Psat5g012520
- Psat7g152120
- Psat3g119800
- Psat6g001400
- Psat7g241120
- Psat2g047280
